Target: A6HGQ1
Organism: Rattus norvegicus (translated from human by orthology)
Evidence: text mining, prediction, high-throughput screens or automatic expansion of pathway diagrams; not curated as such by hand
Identifier: A6HGQ1

Text-mined or predicted regulation:
1. Transcription factors without a cited paper, each regulates transcription of A6HGQ1: A0A8I5ZMQ8, Ets1, Hnf4a [PAZAR, DoRothEA confidence D]; A6K0R2, Kmt2a [ReMap, DoRothEA confidence D]; Usf2 [HOCOMOCO, JASPAR, ReMap, DoRothEA confidence C]